Threonine biosynthesis in Variibacter gotjawalensis GJW-30

Genome GCF_002355335.1 (Alphaproteobacteria); 2 of 3 orthologous groups present.

- SrkA, Homoserine kinase (COG2334; EC 2.7.1.39): GJW30_RS12760 (WP_096355891.1, 322 aa)
  L-homoserine + ATP = O-phospho-L-homoserine + ADP + H(+)
- ThrC, Threonine synthase (COG0498; EC 4.2.3.1): GJW30_RS06465 (WP_096353176.1, 470 aa)
  O-phospho-L-homoserine + H2O = L-threonine + phosphate
Not found in this genome: ThrB (COG0083)
